CoA synthesis in Clostridium hylemonae DSM 15053
Subsystem of AGORA2 Clostridium hylemonae DSM 15053, a genome-scale metabolic model of Clostridium hylemonae DSM 15053, version 2.01. It holds 9 reactions and 6 genes.

- apoprotein + Coenzyme A => acyl carrier protein + proton + adenosine 3,5-bismonophosphate(4-) in the cytosol. acyl-carrier protein synthase (EC 2.7.8.7), no gene assigned. MetaNetX MNXR81542.
- 2-Dehydropantoate + proton + Nicotinamide adenine dinucleotide phosphate - reduced => Nicotinamide adenine dinucleotide phosphate + (R)-Pantoate in the cytosol. 2-dehydropantoate 2-reductase (EC 1.1.1.169), encoded by 553973.6.2176.peg.
- ATP + (R)-Pantothenate => D-4-Phosphopantothenate + ADP + proton in the cytosol. Pantothenate Kinase (EC 2.7.1.33), encoded by 553973.6.1483_9.peg. Rhea 16376; KEGG R03018; MetaNetX MNXR103050.
- D-4-Phosphopantothenate + ATP + L-cysteine => N-((R)-4-Phosphopantothenoyl)-L-cysteine + AMP + proton + Diphosphate in the cytosol. Phosphopantothenate-Cysteine Ligase (EC 6.3.2.-, 6.3.2.5), encoded by 553973.6.peg.8. Rhea 25159; KEGG R04230; MetaNetX MNXR103120.
- N-((R)-4-Phosphopantothenoyl)-L-cysteine + proton => Carbon dioxide + Pantetheine 4-phosphate in the cytosol. Phosphopantothenoylcysteine Decarboxylase (EC 4.1.1.36), encoded by 553973.6.8.peg. Rhea 16796; KEGG R03269; MetaNetX MNXR103098.
- ATP + proton + Pantetheine 4-phosphate => Dephospho-CoA + Diphosphate in the cytosol. Phosphopantetheine Adenylyltransferase (Ec 2.7.7.3), encoded by 553973.6.2433_15.peg. MetaNetX MNXR4514.
- ATP + Dephospho-CoA => ADP + Coenzyme A + proton in the cytosol. Dephospho Coenzyme A Kinase (EC 2.7.1.24), encoded by 553973.6.2356_12.peg. Rhea 18248; KEGG R00130; MetaNetX MNXR97762.
- ATP + pantetheine <=> ADP + proton + Pantetheine 4-phosphate in the cytosol. ATP:Pantothenate 4-Phosphotransferase (EC 2.7.1.33), encoded by 553973.6.1483_9.peg. MetaNetX MNXR5843.
- D-4-Phosphopantothenate + CTP + L-cysteine => N-((R)-4-Phosphopantothenoyl)-L-cysteine + CMP + proton + Diphosphate in the cytosol. (R)-4-Phosphopantothenate:L-Cysteine Ligase Ec:6.3.2.5, encoded by 553973.6.8.peg. MetaNetX MNXR4400.

Genes: 553973.6.2356_12.peg, 553973.6.2176.peg, 553973.6.1483_9.peg, 553973.6.8.peg, 553973.6.peg.8, 553973.6.2433_15.peg